# Mismatch repair - Psychroflexus torquis
KEGG pathway ptq03430
Organism: Psychroflexus torquis (Prokaryotes > Bacteria > Bacteroidota > Psychroflexus)
The steps and any description are KEGG's general ones. This genome's genes are matched to them by orthology.
Class: Genetic Information Processing > Replication and repair

Genes
- P700755_002534: DNA mismatch repair protein MutS [K03555]
- P700755_000496: DNA mismatch repair protein MutS2 [K07456]
- P700755_003442: DNA mismatch repair protein MutL [K03572]
- P700755_002859: ATP-dependent DNA helicase UvrD/PcrA [K03657; EC 5.6.2.4]
- P700755_000450: exodeoxyribonuclease VII large subunit XseA [K03601; EC 3.1.11.6]
- P700755_000449: exodeoxyribonuclease VII small subunit XseB [K03602; EC 3.1.11.6]
- P700755_001962: single-stranded-DNA-specific exonuclease RecJ [K07462; EC 3.1.-.-]
- P700755_001056: single-stranded DNA-binding protein Ssb [K03111]
- P700755_001332: single-stranded DNA-binding protein Ssb [K03111]
- P700755_001668: DNA polymerase III alpha subunit DnaE [K02337; EC 2.7.7.7]
- P700755_003399: DNA polymerase III beta subunit DnaN [K02338; EC 2.7.7.7]
- P700755_003472: DNA polymerase III subunits gamma and tau DnaX [K02343; EC 2.7.7.7]
- P700755_003930: DNA polymerase III delta subunit HolA [K02340; EC 2.7.7.7]
- P700755_001888: DNA polymerase III delta prime subunit HolB [K02341; EC 2.7.7.7]
- P700755_000551: DNA polymerase III epsilon subunit related exonuclease DnaQ/UvrC-like protein [K02342; EC 2.7.7.7]
- P700755_002613: DNA polymerase III epsilon subunit DnaQ [K02342; EC 2.7.7.7]
- P700755_000576: DNA ligase Lig [K01972; EC 6.5.1.2]
